Organism: Salinispira pacifica L21-RPul-D2, genome GCF_000507245.1 (Spirochaetota); 18 of 23 orthologous groups of one pathway present.

- AroGA, 3-deoxy-D-arabino-heptulosonate 7-phosphate (DAHP) synthase (COG2876; EC 2.5.1.54): L21SP2_RS15315 (WP_041403299.1, 683 aa)
  D-erythrose 4-phosphate + phosphoenolpyruvate + H2O = 7-phospho-2-dehydro-3-deoxy-D-arabino-heptonate + phosphate
- AroG1, 3-deoxy-D-arabino-heptulosonate 7-phosphate (DAHP) synthase (COG0722; EC 2.5.1.54): L21SP2_RS02070 (WP_024266794.1, 352 aa), L21SP2_RS11485 (WP_024268689.1, 355 aa)
  D-erythrose 4-phosphate + phosphoenolpyruvate + H2O = 7-phospho-2-dehydro-3-deoxy-D-arabino-heptonate + phosphate
- AroB, 3-dehydroquinate synthetase (COG0337; EC 4.2.3.4): L21SP2_RS03755 (WP_024267160.1, 368 aa)
  7-phospho-2-dehydro-3-deoxy-D-arabino-heptonate = 3-dehydroquinate + phosphate
- AroD, 3-dehydroquinate dehydratase (COG0710; EC 4.2.1.10): L21SP2_RS01335 (WP_024266654.1, 517 aa)
  3-dehydroquinate = 3-dehydroshikimate + H2O
- AroE, Shikimate 5-dehydrogenase (COG0169; EC 1.1.1.25): L21SP2_RS01335 (WP_024266654.1, 517 aa)
  shikimate + NADP(+) = 3-dehydroshikimate + NADPH + H(+)
- AroK, Shikimate kinase (COG0703; EC 2.7.1.71): L21SP2_RS10370 (WP_024268460.1, 175 aa)
  shikimate + ATP = 3-phosphoshikimate + ADP + H(+)
- AroA, 5-enolpyruvylshikimate-3-phosphate synthase (COG0128; EC 2.5.1.19): L21SP2_RS15220 (WP_024269472.1, 449 aa)
  3-phosphoshikimate + phosphoenolpyruvate = 5-O-(1-carboxyvinyl)-3-phosphoshikimate + phosphate
- AroC, Chorismate synthase (COG0082; EC 4.2.3.5): L21SP2_RS10375 (WP_024268461.1, 351 aa)
  5-O-(1-carboxyvinyl)-3-phosphoshikimate = chorismate + phosphate
- AroH, Chorismate mutase AroH (COG4401; EC 5.4.99.5): L21SP2_RS08305 (WP_024268058.1, 137 aa)
  chorismate = prephenate
- PheA2, Prephenate dehydratase (COG0077; EC 4.2.1.51): L21SP2_RS15315 (WP_041403299.1, 683 aa)
  prephenate + H(+) = 3-phenylpyruvate + CO2 + H2O
- TyrA, Prephenate dehydrogenase (COG0287; EC 1.3.1.12): L21SP2_RS05270 (WP_024267456.1, 254 aa)
  prephenate + NAD(+) = 3-(4-hydroxyphenyl)pyruvate + CO2 + NADH
- TrpE, Anthranilate/para-aminobenzoate synthases component I (COG0147): L21SP2_RS00935 (WP_024266571.1, 479 aa), L21SP2_RS03780 (WP_041401125.1, 372 aa)
- PabA, Anthranilate/para-aminobenzoate synthase component II (glutamine amidotransferase) (COG0512): L21SP2_RS00940 (WP_024266572.1, 537 aa)
- TrpD, Anthranilate phosphoribosyltransferase glycosyltransferase domain (COG0547; EC 2.4.2.18): L21SP2_RS00940 (WP_024266572.1, 537 aa)
  N-(5-phospho-beta-D-ribosyl)anthranilate + diphosphate = 5-phospho-alpha-D-ribose 1-diphosphate + anthranilate
- TrpF, Phosphoribosylanthranilate isomerase (COG0135; EC 5.3.1.24): L21SP2_RS18985 (WP_169730400.1, 383 aa)
  N-(5-phospho-beta-D-ribosyl)anthranilate = 1-(2-carboxyphenylamino)-1-deoxy-D-ribulose 5-phosphate
- TrpC, Indole-3-glycerol phosphate synthase (COG0134; EC 4.1.1.48): L21SP2_RS18980 (WP_053335529.1, 115 aa), L21SP2_RS18985 (WP_169730400.1, 383 aa)
  1-(2-carboxyphenylamino)-1-deoxy-D-ribulose 5-phosphate + H(+) = (1S,2R)-1-C-(indol-3-yl)glycerol 3-phosphate + CO2 + H2O
- TrpA, Tryptophan synthase alpha chain (COG0159; EC 4.2.1.20): L21SP2_RS00960 (WP_024266574.1, 258 aa)
  (1S,2R)-1-C-(indol-3-yl)glycerol 3-phosphate + L-serine = D-glyceraldehyde 3-phosphate + L-tryptophan + H2O
- TrpB, Tryptophan synthase beta chain (COG0133; EC 4.2.1.20): L21SP2_RS00955 (WP_024266573.1, 432 aa)
  (1S,2R)-1-C-(indol-3-yl)glycerol 3-phosphate + L-serine = D-glyceraldehyde 3-phosphate + L-tryptophan + H2O
Not found in this genome: AroG2 (COG3200), AroQ (COG0757), AroK2 (COG1685), PheA (COG1605), TrpB2 (COG1350)

Pathway or system: Aromatic amino acid biosynthesis.
